[NiFe] hydrogenase maturation in Streptomyces griseofuscus

Class: Protein modification. Proteins placed by automatic annotation (unreviewed entries).

Member. Genes: hypF (CQW44_13300, A0A426S9B5)
  C-terminal L-cysteinyl-[HypE protein] + carbamoyl phosphate + ATP + H2O = C-terminal S-carboxamide-L-cysteinyl-[HypE protein] + AMP + phosphate + diphosphate + H(+) [RHEA:55636]
